A KEGG organism pathway
Organism: Aphis gossypii (cotton aphid) (Eukaryotes > Animals > Insects > other Insecta)
Genes are placed on KEGG's reference pathway by orthology. The organism may not use every step.

Reactions
* O-1-Alk-1-enyl-2-acyl-sn-glycero-3-phosphoethanolamine => 1-(1-Alkenyl)-sn-glycero-3-phosphoethanolamine. O-1-Alk-1-enyl-2-acyl-sn-glycero-3-phosphoethanolamine + H2O <=> 1-(1-Alkenyl)-sn-glycero-3-phosphoethanolamine + Carboxylate (R07379, EC 3.1.1.4). Catalysed by secretory phospholipase A2: GIIIspla2 (114121615), 114126022, 126550052; phospholipase B1, membrane-associated: 114124501; calcium-independent phospholipase A2: iPLA2-VIA (114132376).
* O-1-Alk-1-enyl-2-acyl-sn-glycero-3-phosphoethanolamine <=> 1-Alkenyl-2-acylglycerol. O-1-Alk-1-enyl-2-acyl-sn-glycero-3-phosphoethanolamine + CMP <=> 1-Alkenyl-2-acylglycerol + CDP-ethanolamine (R07384, EC 2.7.8.1). Catalysed by ethanolaminephosphotransferase: 114125574; choline/ethanolamine phosphotransferase: bbc (114129453).
* 1-Alkyl-2-acetyl-sn-glycerol => 2-Acetyl-1-alkyl-sn-glycero-3-phosphocholine. CDP-choline + 1-Alkyl-2-acetyl-sn-glycerol <=> CMP + 2-Acetyl-1-alkyl-sn-glycero-3-phosphocholine (R04321, EC 2.7.8.2). Catalysed by choline/ethanolamine phosphotransferase: bbc.
* 2-Acetyl-1-alkyl-sn-glycero-3-phosphocholine => 1-Organyl-2-lyso-sn-glycero-3-phosphocholine. 2-Acetyl-1-alkyl-sn-glycero-3-phosphocholine + H2O <=> 1-Organyl-2-lyso-sn-glycero-3-phosphocholine + Acetate (R04452, EC 3.1.1.47). Catalysed by platelet-activating factor acetylhydrolase: 114119481, 114119511; platelet-activating factor acetylhydrolase IB subunit alpha: Lis-1 (114123788); platelet-activating factor acetylhydrolase IB subunit beta/gamma: 114123470, 114126386.
* 1-Organyl-2-lyso-sn-glycero-3-phosphocholine => 2-Acetyl-1-alkyl-sn-glycero-3-phosphocholine. Acetyl-CoA + 1-Organyl-2-lyso-sn-glycero-3-phosphocholine <=> CoA + 2-Acetyl-1-alkyl-sn-glycero-3-phosphocholine (R03437, EC 2.3.1.67). Catalysed by lysophosphatidylcholine acyltransferase / lyso-PAF acetyltransferase: LPCAT (114130183).
* 1-Organyl-2-lyso-sn-glycero-3-phosphocholine => 1-Radyl-2-acyl-sn-glycero-3-phosphocholine. Acyl-CoA + 1-Organyl-2-lyso-sn-glycero-3-phosphocholine <=> CoA + 1-Radyl-2-acyl-sn-glycero-3-phosphocholine (R03438, EC 2.3.1.23). Catalysed by lysophosphatidylcholine acyltransferase / lyso-PAF acetyltransferase: LPCAT.
* 1-Radyl-2-acyl-sn-glycero-3-phosphocholine => 1-Organyl-2-lyso-sn-glycero-3-phosphocholine. 1-Radyl-2-acyl-sn-glycero-3-phosphocholine + H2O <=> 1-Organyl-2-lyso-sn-glycero-3-phosphocholine + Carboxylate (R07387, EC 3.1.1.4). Catalysed by secretory phospholipase A2: GIIIspla2, 114126022, 126550052; phospholipase B1, membrane-associated: 114124501; calcium-independent phospholipase A2: iPLA2-VIA.
* 2-Acyl-1-alkyl-sn-glycero-3-phosphate => 1-Alkyl-2-acylglycerol. 2-Acyl-1-alkyl-sn-glycero-3-phosphate + H2O <=> 1-Alkyl-2-acylglycerol + Orthophosphate (R04162, EC 3.1.3.4). Catalysed by phospholipid phosphatase: 114127853, 114128070, 114132330.
* 1-Alkyl-2-acylglycerol => 1-Alkyl-2-acylglycerophosphoethanolamine. CDP-ethanolamine + 1-Alkyl-2-acylglycerol <=> CMP + 1-Alkyl-2-acylglycerophosphoethanolamine (R06364, EC 2.7.8.1). Catalysed by ethanolaminephosphotransferase: 114125574; choline/ethanolamine phosphotransferase: bbc.
* 1-Alkyl-2-acylglycerol => 1-Radyl-2-acyl-sn-glycero-3-phosphocholine. 1-Alkyl-2-acylglycerol + CDP-choline <=> 1-Radyl-2-acyl-sn-glycero-3-phosphocholine + CMP (R07389, EC 2.7.8.2). Catalysed by choline/ethanolamine phosphotransferase: bbc.
* Acylglycerone phosphate => O-Alkylglycerone phosphate. Acylglycerone phosphate + Long-chain alcohol <=> O-Alkylglycerone phosphate + Long-chain acid anion (R04311, EC 2.5.1.26). Catalysed by alkyldihydroxyacetonephosphate synthase: Agps (114132737).

The pathway described above: Ether lipid metabolism - Aphis gossypii (cotton aphid)
KEGG pathway ags00565
Class: Metabolism > Lipid metabolism
